TCA cycle in Methanoculleus bourgensis

Genome GCF_900036045.1 (Euryarchaeota); 5 of 16 orthologous groups present.

- SucD, Succinyl-CoA synthetase, alpha subunit (COG0074; EC 6.2.1.5): MAB1_RS04690 (WP_062262698.1, 287 aa)
- SucC, Succinyl-CoA synthetase, beta subunit (COG0045; EC 6.2.1.5): MAB1_RS04695 (WP_062262700.1, 361 aa)
- SdhB/FrdB, Succinate dehydrogenase, Fe-S protein subunit (COG0479; EC 1.3.5.1): MAB1_RS00565 (WP_062261084.1, 487 aa)
- TtdA, Fumarate hydratase class I, N-terminal domain (COG1951; EC 4.2.1.2): MAB1_RS04725 (WP_062262716.1, 279 aa)
- Mdh, Malate dehydrogenase (COG0039; EC 1.1.1.37): MAB1_RS04475 (WP_062262633.1, 288 aa), MAB1_RS13345 (WP_062266730.1, 317 aa)
Not found in this genome: GltA (COG0372), AcnA (COG1048), AcnB (COG1049), Icd (COG0538), IcdM (COG2838), LeuB (COG0473), SucA (COG0567), SdhA (COG1053), FumA (COG1838), FumC (COG0114), AllD (COG2055)
